Organism: Serpentinimonas raichei. Proteins placed by automatic annotation (unreviewed entries).

Member: 4-hydroxybenzoate polyprenyltransferase (EC 2.5.1.39). Genes: ubiA (SRAA_0025, A0A060NLV5)
  all-trans-octaprenyl diphosphate + 4-hydroxybenzoate = 4-hydroxy-3-(all-trans-octaprenyl)benzoate + diphosphate [RHEA:27782]
Member: 2-methoxy-6-polyprenyl-1,4-benzoquinol methylase (EC 2.1.1.201); demethylmenaquinone methyltransferase (EC 2.1.1.163). Genes: ubiE (SRAA_0468, A0A060NH26)
  a 2-methoxy-6-(all-trans-polyprenyl)benzene-1,4-diol + S-adenosyl-L-methionine = a 5-methoxy-2-methyl-3-(all-trans-polyprenyl)benzene-1,4-diol + S-adenosyl-L-homocysteine + H(+) [RHEA:28286]
  a 2-demethylmenaquinol + S-adenosyl-L-methionine = a menaquinol + S-adenosyl-L-homocysteine + H(+) [RHEA:42640]
Member: 3-demethylubiquinol 3-O-methyltransferase (EC 2.1.1.64); 2-polyprenyl-6-hydroxyphenol methylase (EC 2.1.1.222). Genes: ubiG (SRAA_1433, A0A060NIS2)
  a 3-demethylubiquinol + S-adenosyl-L-methionine = a ubiquinol + S-adenosyl-L-homocysteine + H(+) [RHEA:44380]
  a 3-(all-trans-polyprenyl)benzene-1,2-diol + S-adenosyl-L-methionine = a 2-methoxy-6-(all-trans-polyprenyl)phenol + S-adenosyl-L-homocysteine + H(+) [RHEA:31411]
Member: 3-demethoxyubiquinol 3-hydroxylase (EC 1.14.99.60). Genes: coq7 (SRAA_1801, A0A060NK45)
  a 5-methoxy-2-methyl-3-(all-trans-polyprenyl)benzene-1,4-diol + AH2 + O2 = a 3-demethylubiquinol + A + H2O [RHEA:50908]
Other members. Genes: ubiU (SRAA_0052, A0A060NF44), ubiV (SRAA_0051, A0A060NH05), ubiB (SRAA_0471, A0A060NHT2), SRAA_1882 (A0A060NI63), ubiT (SRAA_0050, A0A060NLX8)

Pathway: ubiquinone biosynthesis (cofactor biosynthesis) in Serpentinimonas raichei.
